Prephenate biosynthesis in Blautia argi

Class: Metabolic intermediate biosynthesis. Proteins placed by automatic annotation (unreviewed entries).

Sub-pathway: prephenate from chorismate
Step 1 of 1: chorismate mutase (EC 5.4.99.5); prephenate dehydratase (EC 4.2.1.51). Genes: DQQ01_08685 (A0A2Z4UB31)
  chorismate = prephenate [RHEA:13897]
  prephenate + H(+) = 3-phenylpyruvate + CO2 + H2O [RHEA:21648]
